AGORA2 Eubacterium dolichum DSM 3991: Reactions with no subsystem
Organism: Eubacterium dolichum DSM 3991
2 reactions and 8 genes.

1. ATP synthase (four protons for one ATP), EC 3.6.3.14
   ADP [cytosol] + 4 proton [extracellular space] + hydrogenphosphate [cytosol] → ATP [cytosol] + Water [cytosol] + 3 proton [cytosol]
   Genes: 428127.7.peg.745 and 428127.7.peg.746 and 428127.7.peg.747 and 428127.7.peg.748 and 428127.7.peg.749 and 428127.7.peg.750 and 428127.7.peg.751 and 428127.7.peg.752
   MetaNetX MNXR81785

2. biomass525
   0.0078094 acyl carrier protein + 0.092476 Peptidoglycan polymer (n subunits) + 0.50006 L-alanine + 0.0078094 S-Adenosyl-L-methionine + 0.28827 L-arginine + 0.23468 L-asparagine + 0.23468 L-aspartate + 40.1701 ATP + 0.0078094 calcium(2+) + 0.0078094 Chloride + 0.0078094 Coenzyme A + 0.0078094 Co2+ + 0.12988 CTP + 0.0078094 Cu2+ + 0.08898 L-cysteine + 0.011747 dATP + 0.011747 dCTP + 0.011747 dGTP + DNA replication + 0.011747 dTTP + 0.0078094 Flavin adenine dinucleotide oxidized + 0.0078094 Fe2+ + 0.0078094 Fe3+ + 0.25601 L-glutamine + 0.25601 L-glutamate + 0.5958 Glycine + 0.001806 glycerol teichoic acid (n=45), linked, unsubstituted + 0.001806 glycerol teichoic acid (n=45), linked, D-ala substituted + 0.001806 glycerol teichoic acid (n=45), linked, glucose substituted + 0.2091 GTP + 34.7965 Water + 0.092623 L-histidine + 0.28255 L-isoleucine + 0.0078094 potassium + 0.43866 L-leucine + 0.33355 L-lysine + 0.14934 L-methionine + 0.0078094 magnesium + 0.0078094 Mn2+ + 0.0078094 Nicotinamide adenine dinucleotide + 0.0078094 Nicotinamide adenine dinucleotide phosphate + 0.18056 L-phenylalanine + 0.21543 L-proline + Protein biosynthesis + 0.0078094 Pyridoxal 5-phosphate + 0.0078094 Riboflavin + RNA transcription + 0.2097 L-serine + 0.0078094 sulfate + 0.001885 minor teichoic acid (acetylgalactosamine glucose phosphate, n=30) + 0.24665 L-threonine + 0.055157 L-tryptophan + 0.13425 L-tyrosine + 0.092476 Undecaprenyl diphosphate + 0.001806 UDP-D-glucuronate + 0.14027 UTP + 0.4116 L-valine + 0.0078094 Zinc → 0.092476 Peptidoglycan polymer (n-1 subunits) + 40 ADP + 0.0078094 apoprotein + Produced biomass + 40 proton + 39.9922 hydrogenphosphate + 0.6024 Diphosphate  (cytosol)